One subsystem of Gut microbiome atlas model msp_1124, a genome-scale metabolic model of unclassified Lachnospiraceae (metagenomic species pangenome msp_1124): 4 reactions.
The model file names no subsystems; reactions are grouped by the subsystem or pathway that their identifiers have in BiGG, VMH, KEGG or MetaCyc, so a group may be only a fragment of its pathway.

- NADP + Isocitrate -> NADPH + CO2 + 2-Oxoglutarate in the cytosol. Isocitrate:NADP+ oxidoreductase (decarboxylating) (EC 1.1.1.42), no gene assigned.
- H2O + GSH <-> L-Glutamate + Cys-Gly in the cytosol. glutathione hydralase (periplasmic) (EC 2.3.2.2, 3.4.11.4), no gene assigned.
- H2O + Cys-Gly <-> Glycine + L-Cysteine in the cytosol. membrane alanyl aminopeptidase (EC 3.4.11.2, 3.4.11.1, 3.4.11.23, 3.4.13.3), no gene assigned.
- S-Adenosylmethioninamine + Cadaverine -> H+ + 5-Methylthioadenosine + Aminopropylcadaverine in the cytosol. S-adenosylmethioninamine:cadaverine 3-aminopropyltransferase (EC 2.5.1.16), no gene assigned.

Subsystem: Glutathione metabolism